Sphingolipid metabolism in Cytospora chrysosperma

Class: Lipid metabolism. Proteins placed by automatic annotation (unreviewed entries).

Member: sphingolipid 4-desaturase (EC 1.14.19.17). Genes: VSDG_07411 (A0A423VI02)
  an N-acylsphinganine + 2 Fe(II)-[cytochrome b5] + O2 + 2 H(+) = an N-acylsphing-4-enine + 2 Fe(III)-[cytochrome b5] + 2 H2O [RHEA:46544]
Other members. Genes: VSDG_08414 (A0A423VGJ0), VSDG_06711 (A0A423VNJ9), VSDG_03440 (A0A423W9S8)
